Cobalamin transport and metabolism - Erythrobacter mangrovi
KEGG pathway emv04980
Organism: Erythrobacter mangrovi (Prokaryotes > Bacteria > Alphaproteobacteria > Erythrobacter)
Projected from a reference pathway through KEGG orthologs, so not all of it need apply to this organism.
Only part of this genome's gene assignments is listed here.
Class: Organismal Systems > Digestive system

## Interactions and regulation (reference wiring, genes placed by orthology)
- HQR01_06620 [MMAB] activates Cob(II)alamin by binding.
- Cobamide coenzyme activates scpA.

## Genes
- metH (HQR01_12705): methionine synthase [K00548; EC 2.1.1.13]
- HQR01_12710: homocysteine S-methyltransferase family protein [K00548; EC 2.1.1.13]
- HQR01_06620: cob(I)yrinic acid a,c-diamide adenosyltransferase [K00798; EC 2.5.1.17]
- scpA (HQR01_08315): methylmalonyl-CoA mutase [K01847; EC 5.4.99.2]
